Propanoate metabolism - Kocuria rosea
KEGG pathway krs00640
Organism: Kocuria rosea (Prokaryotes > Bacteria > Actinomycetota > Kocuria)
Projected from a reference pathway through KEGG orthologs, so not all of it need apply to this organism.
Class: Metabolism > Carbohydrate metabolism

Reactions
  Propanoyl-CoA <=> Propenoyl-CoA. Propanoyl-CoA + Oxygen <=> Propenoyl-CoA + Hydrogen peroxide (R12356, EC 1.3.3.6). Catalysed by acyl-CoA oxidase: EQG70_12195.
  Propenoyl-CoA <=> 3-Hydroxypropionyl-CoA. 3-Hydroxypropionyl-CoA <=> Propenoyl-CoA + H2O (R03045, EC 4.2.1.17). Catalysed by enoyl-CoA hydratase: EQG70_03125.
  3-Oxopropanoate => Acetyl-CoA. 3-Oxopropanoate + CoA + NAD+ <=> Acetyl-CoA + CO2 + NADH + H+ (R00705, EC 1.2.1.18, 1.2.1.27). Catalysed by malonate-semialdehyde dehydrogenase (acetylating) / methylmalonate-semialdehyde dehydrogenase: mmsA (EQG70_13560), mmsA (EQG70_00735).
  3-Oxopropanoate => Acetyl-CoA. 3-Oxopropanoate + CoA + NADP+ <=> Acetyl-CoA + CO2 + NADPH + H+ (R00706, EC 1.2.1.18). Catalysed by malonate-semialdehyde dehydrogenase (acetylating) / methylmalonate-semialdehyde dehydrogenase: mmsA.
  Propanoyl-CoA => (S)-Methylmalonyl-CoA. ATP + Propanoyl-CoA + HCO3- <=> ADP + Orthophosphate + (S)-Methylmalonyl-CoA (R01859, EC 6.4.1.3). Catalysed by acetyl-CoA/propionyl-CoA/long-chain acyl-CoA carboxylase, biotin carboxylase, biotin carboxyl carrier protein: EQG70_16355, EQG70_12285; propionyl-CoA/long-chain acyl-CoA carboxylase carboxyl transferase subunit: EQG70_12240.
  2-Methylcitrate => (Z)-But-2-ene-1,2,3-tricarboxylate. 2-Methylcitrate <=> (Z)-But-2-ene-1,2,3-tricarboxylate + H2O (R04424, EC 4.2.1.79). Catalysed by 2-methylcitrate dehydratase: EQG70_11450.
  (2S,3R)-3-Hydroxybutane-1,2,3-tricarboxylate <=> Succinate. (2S,3R)-3-Hydroxybutane-1,2,3-tricarboxylate <=> Pyruvate + Succinate (R00409, EC 4.1.3.30). Catalysed by methylisocitrate lyase: prpB (EQG70_11455).
  Propanoyl-CoA <=> Propionyladenylate. Propionyladenylate + CoA <=> AMP + Propanoyl-CoA (R00926, EC 6.2.1.1, 6.2.1.17). Catalysed by acetyl-CoA synthetase: EQG70_14160, EQG70_03585, acs (EQG70_05045); propionyl-CoA synthetase: prpE (EQG70_11440).
  Propionyladenylate <=> Propanoate. ATP + Propanoate <=> Diphosphate + Propionyladenylate (R01354, EC 6.2.1.1, 6.2.1.17). Catalysed by acetyl-CoA synthetase: EQG70_14160, EQG70_03585, acs; propionyl-CoA synthetase: prpE.
  Propanoyl phosphate <=> Propanoyl-CoA. Propanoyl-CoA + Orthophosphate <=> Propanoyl phosphate + CoA (R00921, EC 2.3.1.8). Catalysed by phosphate acetyltransferase: EQG70_02900.
  Thiamin diphosphate + 2-Oxobutanoate => 2-(alpha-Hydroxypropyl)thiamine diphosphate. 2-Oxobutanoate + Thiamin diphosphate <=> 2-(alpha-Hydroxypropyl)thiamine diphosphate + CO2 (R10996, EC 1.2.4.4). Catalysed by 2-oxoisovalerate dehydrogenase E1 component subunit alpha: EQG70_04270, EQG70_15340; 2-oxoisovalerate dehydrogenase E1 component subunit beta: EQG70_04275, EQG70_15345.
  2-(alpha-Hydroxypropyl)thiamine diphosphate + Enzyme N6-(lipoyl)lysine <=> Enzyme N6-(S-propyldihydrolipoyl)lysine + Thiamin diphosphate (R10997, EC 1.2.4.4). Catalysed by 2-oxoisovalerate dehydrogenase E1 component subunit alpha: EQG70_04270, EQG70_15340; 2-oxoisovalerate dehydrogenase E1 component subunit beta: EQG70_04275, EQG70_15345.
  Enzyme N6-(S-propyldihydrolipoyl)lysine => Enzyme N6-(dihydrolipoyl)lysine + Propanoyl-CoA. Propanoyl-CoA + Enzyme N6-(dihydrolipoyl)lysine <=> CoA + Enzyme N6-(S-propyldihydrolipoyl)lysine (R10998, EC 2.3.1.168). Catalysed by 2-oxoisovalerate dehydrogenase E2 component (dihydrolipoyl transacylase): EQG70_15350, EQG70_04280.
  Enzyme N6-(dihydrolipoyl)lysine => Enzyme N6-(lipoyl)lysine. Enzyme N6-(dihydrolipoyl)lysine + NAD+ <=> Enzyme N6-(lipoyl)lysine + NADH + H+ (R07618, EC 1.8.1.4). Catalysed by dihydrolipoyl dehydrogenase: lpdA (EQG70_11090).
  Propanoate <=> Propanoyl phosphate. ATP + Propanoate <=> ADP + Propanoyl phosphate (R01353, EC 2.7.2.1). Catalysed by acetate kinase: EQG70_02895.
  beta-Alanine <=> 3-Oxopropanoate. beta-Alanine + 2-Oxoglutarate <=> 3-Oxopropanoate + L-Glutamate (R00908, EC 2.6.1.19). Catalysed by 4-aminobutyrate aminotransferase: EQG70_03265; 4-aminobutyrate aminotransferase / (S)-3-amino-2-methylpropionate transaminase / 5-aminovalerate transaminase: gabT (EQG70_14475).
  Acetyl-CoA => Malonyl-CoA. ATP + Acetyl-CoA + HCO3- <=> ADP + Orthophosphate + Malonyl-CoA (R00742, EC 6.4.1.2). Catalysed by acetyl-CoA carboxylase, biotin carboxylase subunit: EQG70_16915; acetyl-CoA carboxylase biotin carboxyl carrier protein: EQG70_16910; acetyl-CoA/propionyl-CoA/long-chain acyl-CoA carboxylase, biotin carboxylase, biotin carboxyl carrier protein: EQG70_16355, EQG70_12285.
  (S)-Methylmalonate semialdehyde => Propanoyl-CoA. (S)-Methylmalonate semialdehyde + CoA + NAD+ <=> Propanoyl-CoA + CO2 + NADH + H+ (R00935, EC 1.2.1.27). Catalysed by malonate-semialdehyde dehydrogenase (acetylating) / methylmalonate-semialdehyde dehydrogenase: mmsA.
  Succinate <=> Succinyl-CoA. ATP + Succinate + CoA <=> ADP + Orthophosphate + Succinyl-CoA (R00405, EC 6.2.1.5). Catalysed by succinyl-CoA synthetase alpha subunit: sucD (EQG70_13595); succinyl-CoA synthetase beta subunit: EQG70_13600.
  2-Hydroxybutanoic acid <=> 2-Oxobutanoate. 2-Hydroxybutanoic acid + NAD+ <=> 2-Oxobutanoate + NADH + H+ (R01000, EC 1.1.1.27). Catalysed by L-lactate dehydrogenase: EQG70_05310.
  Hydroxyacetone => Propane-1,2-diol. Propane-1,2-diol + NAD+ <=> Hydroxyacetone + NADH + H+ (R10717, EC 1.1.1.6). Catalysed by glycerol dehydrogenase: EQG70_06905.
  (S)-Lactaldehyde <=> Methylglyoxal. (S)-Lactaldehyde + NAD+ <=> Methylglyoxal + NADH + H+ (R10715, EC 1.1.1.6). Catalysed by glycerol dehydrogenase: EQG70_06905.

Modules complete in this genome
  Methylcitrate cycle (M00982)
